# Photosynthesis > photophosphorylation > chlororespiration > NADH dehydrogenase-like (NDH) complex > assembly and maintenance > assembly factor (CRR7)

Organism: Selaginella moellendorffii
Source: MapMan bin assignment (PLAZA 5.0)

Genes assigned to this bin (1):
- SMO133G0016

Identifier: 1.1.8.1.6.6
Parent bin: Photosynthesis > photophosphorylation > chlororespiration > NADH dehydrogenase-like (NDH) complex > assembly and maintenance
